Glycolysis in Caldicellulosiruptor hydrothermalis 108

Class: Carbohydrate degradation. Proteins placed by automatic annotation (unreviewed entries).

Sub-pathway: D-glyceraldehyde 3-phosphate and glycerone phosphate from D-glucose
Step 3 of 4: diphosphate--fructose-6-phosphate 1-phosphotransferase (EC 2.7.1.90). Genes: pfp (Calhy_0923, E4Q7L2)
  beta-D-fructose 6-phosphate + diphosphate = beta-D-fructose 1,6-bisphosphate + phosphate + H(+) [RHEA:13613]
Step 3 of 4: 6-phosphofructokinase (EC 2.7.1.11). Genes: pfkA (Calhy_1461, E4QB85)
  beta-D-fructose 6-phosphate + ATP = beta-D-fructose 1,6-bisphosphate + ADP + H(+) [RHEA:16109]

Sub-pathway: pyruvate from D-glyceraldehyde 3-phosphate
Step 2 of 5: phosphoglycerate kinase (EC 2.7.2.3); triose-phosphate isomerase (EC 5.3.1.1). Genes: pgk (Calhy_1330, E4QA77)
  (2R)-3-phosphoglycerate + ATP = (2R)-3-phospho-glyceroyl phosphate + ADP [RHEA:14801]
  D-glyceraldehyde 3-phosphate = dihydroxyacetone phosphate [RHEA:18585]
Step 3 of 5: phosphoglycerate mutase (2,3-diphosphoglycerate-dependent) (EC 5.4.2.11); phosphoglycerate mutase (2,3-diphosphoglycerate-independent) (EC 5.4.2.12). Genes: gpmI (Calhy_1331, E4QA78)
  (2R)-2-phosphoglycerate = (2R)-3-phosphoglycerate [RHEA:15901]
Step 4 of 5: phosphopyruvate hydratase (EC 4.2.1.11). Genes: eno (Calhy_1332, E4QA79)
  (2R)-2-phosphoglycerate = phosphoenolpyruvate + H2O [RHEA:10164]
Step 5 of 5: pyruvate kinase (EC 2.7.1.40). Genes: Calhy_1460 (E4QB84)
  pyruvate + ATP = phosphoenolpyruvate + ADP + H(+) [RHEA:18157]
